L-methionine biosynthesis via de novo pathway in Chordeiles acutipennis

Class: Amino-acid biosynthesis. Proteins placed by automatic annotation (unreviewed entries).

Sub-pathway: L-methionine from L-homocysteine (MetH route)
Step 1 of 1: methionine synthase (EC 2.1.1.13). Genes: Mtr_1 (CHOACU_R09830, A0A7L0U928)
  (6S)-5-methyl-5,6,7,8-tetrahydrofolate + L-homocysteine = (6S)-5,6,7,8-tetrahydrofolate + L-methionine [RHEA:11172]

Not placed at a step:
Other members. Genes: Bhmt (CHOACU_R05890, A0A7L0UL08)
